Hormone signaling - Abrus precatorius (Indian licorice)
KEGG pathway aprc04081
Organism: Abrus precatorius (Indian licorice) (Eukaryotes > Plants > Eudicots > Pea family)
Derived from the reference map by orthology, which does not show that the pathway is active here.
Class: Environmental Information Processing > Signaling molecules and interaction

Genes:
* 113864875: guanine nucleotide-binding protein subunit beta-2-like [K04536]
* 113864920: guanine nucleotide-binding protein subunit beta-1 isoform X1 [K04536]
* 113850401: solute carrier family 40 member 2-like [K14685]
* 113850954: solute carrier family 40 member 2-like [K14685]
* 113846058: heptahelical transmembrane protein 2 [K07297]
* 113846944: heptahelical transmembrane protein 1 [K07297]
* 113862430: heptahelical transmembrane protein 2-like [K07297]
* 113866258: heptahelical transmembrane protein 4-like [K07297]
* 113868597: heptahelical transmembrane protein 4 isoform X1 [K07297]
